# beta-Alanine metabolism - Chryseobacterium fluminis
KEGG pathway cflu00410
Organism: Chryseobacterium fluminis (Prokaryotes > Bacteria > Bacteroidota > Chryseobacterium)
Genes are placed on KEGG's reference pathway by orthology. The organism may not use every step.
Class: Metabolism > Metabolism of other amino acids

Reactions:
beta-Alanine => Pantothenate. ATP + (R)-Pantoate + beta-Alanine <=> AMP + Diphosphate + Pantothenate (R02473, EC 6.3.2.1). Catalysed by pantoate--beta-alanine ligase: panC (ODZ84_18870).
L-Aspartate => beta-Alanine. L-Aspartate <=> beta-Alanine + CO2 (R00489, EC 4.1.1.11). Catalysed by aspartate 1-decarboxylase: ODZ84_09445.
